Pathway: Naphthalene degradation - Gibbsiella quercinecans
KEGG pathway gqu00626
Organism: Gibbsiella quercinecans (Prokaryotes > Bacteria > Enterobacteria > Gibbsiella)
Projected from a reference pathway through KEGG orthologs, so not all of it need apply to this organism.
Class: Metabolism > Xenobiotics biodegradation and metabolism

## Reactions
* 1-Hydroxymethylnaphthalene => 1-Naphthaldehyde. 1-Hydroxymethylnaphthalene + NAD+ <=> 1-Naphthaldehyde + NADH + H+ (R06917, EC 1.1.1.1). Catalysed by S-(hydroxymethyl)glutathione dehydrogenase / alcohol dehydrogenase: AWC35_04465; acetaldehyde dehydrogenase / alcohol dehydrogenase: AWC35_00025; alcohol dehydrogenase, propanol-preferring: AWC35_02505, adhP (AWC35_03680).
* (2-Naphthyl)methanol => 2-Naphthaldehyde. (2-Naphthyl)methanol + NAD+ <=> 2-Naphthaldehyde + NADH + H+ (R06927, EC 1.1.1.1). Catalysed by S-(hydroxymethyl)glutathione dehydrogenase / alcohol dehydrogenase: AWC35_04465; acetaldehyde dehydrogenase / alcohol dehydrogenase: AWC35_00025; alcohol dehydrogenase, propanol-preferring: AWC35_02505, adhP.
